Organism: Oryza brachyantha
Source: MapMan bin assignment (PLAZA 5.0)

Genes assigned to this bin (1):
- LOC102705672 (pentatricopeptide repeat-containing protein At4g32450, mitochondrial-like)

MapMan bin: RNA processing > organelle machinery > RNA modification > C-to-U RNA editing > PPR-type RNA editing factor activities > RNA editing factor (MEF8-group)
Identifier: 16.11.3.3.4.6
Parent bin: RNA processing > organelle machinery > RNA modification > C-to-U RNA editing > PPR-type RNA editing factor activities
